One subsystem of EMBL GEMs Bradyrhizobium erythrophlei MT12, a genome-scale metabolic model of Bradyrhizobium erythrophlei MT12: 16 reactions and 12 genes.
The model file names no subsystems; reactions are grouped by the subsystem or pathway that their identifiers have in BiGG, VMH, KEGG or MetaCyc, so a group may be only a fragment of its pathway.

1. Lysine oxygenase, EC 1.13.12.2
   L-Lysine + O2 → CO2 + H+ + H2O + 5-Aminopentanamide  (cytosol)
   Genes: WP_092124679.1

2. APENTAMAH, EC 3.5.1.30
   H2O + 5-Aminopentanamide → 5-Aminopentanoate + Ammonia  (cytosol)
   Genes: WP_092124206.1

3. 5-aminopentanoate:2-oxoglutarate aminotransferase, EC 2.6.1.48
   2-Oxoglutarate + 5-Aminopentanoate ⇌ L-Glutamate + 5-Oxopentanoate  (cytosol)
   Genes: WP_092119216.1

4. 2 aminoadipate transaminase, EC 2.6.1.39
   L-Glutamate + 2 Oxoadipate ⇌ 2-Oxoglutarate + L 2 Aminoadipate  (cytosol)

5. D Lysine2 oxoglutarate aminotransferase
   2-Oxoglutarate + D-Lysine ⇌ D-Glutamate + 6-Amino-2-oxohexanoate  (cytosol)

6. PPD2CSPp spontaneous cyclization reaction
   6-Amino-2-oxohexanoate ⇌ H2O + Delta1-Piperideine-2-carboxylate  (cytosol)

7. L PipecolateNADP 2 oxidoreductase, EC 1.5.1.21
   H+ + NADPH + Delta1-Piperideine-2-carboxylate → NADP+ + L-Pipecolate  (cytosol)
   Genes: WP_092125097.1

8. L Pipecolateoxygen 1 6 oxidoreductase, EC 1.5.3.7
   O2 + L-Pipecolate → H+ + Hydrogen peroxide + 2,3,4,5-Tetrahydropyridine-2-carboxylate  (cytosol)
   Genes: WP_092116362.1

9. AAPSAS, EC 1.2.1.31, 1.4.1.18
   H+ + H2O + 2,3,4,5-Tetrahydropyridine-2-carboxylate ⇌ L 2 Aminoadipate 6 semialdehyde  (cytosol)

10. L-aminoadipate-semialdehyde dehydrogenase (NADH), EC 1.2.1.31
   H2O + NAD+ + L 2 Aminoadipate 6 semialdehyde → 2 H+ + NADH + L 2 Aminoadipate  (cytosol)

11. Glutarate-semialdehyde:NAD+ oxidoreductase, EC 1.2.1.20
   H2O + NAD+ + 5-Oxopentanoate → 2 H+ + NADH + Glutarate  (cytosol)
   Genes: WP_029084280.1 or WP_092118244.1 or WP_092120617.1

12. Glutaryl-CoA synthetase, EC 6.2.1.6
   ATP + CoA + Glutarate → ADP + Phosphate + Glutaryl-CoA  (cytosol)
   Genes: WP_092121610.1

13. Glutaryl-CoA dehydrogenase (citosol), EC 1.3.99.7
   FAD + H+ + Glutaryl-CoA → Crotonoyl-CoA + CO2 + FADH2  (cytosol)
   Genes: WP_092124714.1

14. Lysine racemase, EC 5.1.1.9
   L-Lysine ⇌ D-Lysine  (cytosol)

15. 2 Oxoadipatelipoamde 2 oxidoreductase decarboxylating and acceptor succinylating, EC 1.2.4.2
   H+ + 2 Oxoadipate + Lipoamide → CO2 + S-Glutaryldihydrolipoamide  (cytosol)
   Genes: WP_092121612.1

16. Glutaryl CoAdihydrolipoamide S succinyltransferase, EC 2.3.1.61
   CoA + S-Glutaryldihydrolipoamide → Dihydrolipoamide + Glutaryl-CoA  (cytosol)
   Genes: WP_092121611.1

Genes: WP_092125097.1, WP_092124206.1, WP_092119216.1, WP_092121610.1, WP_092121611.1, WP_092124714.1, WP_092116362.1, WP_092124679.1, WP_092121612.1, WP_029084280.1, WP_092118244.1, WP_092120617.1

Subsystem: Lysine metabolism